Polypeptide chain elongation in Chryseobacterium artocarpi

Class: Protein biosynthesis. Proteins placed by automatic annotation (unreviewed entries).

Other members. Genes: efp (BBI01_10900, A0A1B8ZFS7)
